Pathway: Fructose and mannose metabolism - Phalaenopsis equestris
KEGG pathway peq00051
Organism: Phalaenopsis equestris (Eukaryotes > Plants > Monocots > Orchid family)
The steps and any description are KEGG's general ones. This genome's genes are matched to them by orthology.
Class: Metabolism > Carbohydrate metabolism

[GDP-Man biosynthesis, Man => GDP-Man (module M01015, complete in this genome)]
1) D-Mannose => D-Mannose 6-phosphate. ATP + D-Mannose <=> ADP + D-Mannose 6-phosphate (R01326, EC 2.7.1.1). Catalysed by hexokinase: 110018343, 110021152, 110034018.
2) D-Mannose 6-phosphate <=> D-Mannose 1-phosphate (R01818, EC 5.4.2.8). Catalysed by phosphomannomutase: 110025294.
3) D-Mannose 1-phosphate => GDP-mannose. GTP + D-Mannose 1-phosphate <=> Diphosphate + GDP-mannose (R00885, EC 2.7.7.13). Catalysed by mannose-1-phosphate guanylyltransferase: 110025122, 110031392, 110033811, 110035363.

[GDP-L-Fuc biosynthesis, GDP-Man => GDP-L-Fuc (module M01016, complete in this genome)]
1) GDP-mannose => GDP-4-dehydro-6-deoxy-D-mannose. GDP-mannose <=> GDP-4-dehydro-6-deoxy-D-mannose + H2O (R00888, EC 4.2.1.47). Catalysed by GDPmannose 4,6-dehydratase: 110020353.
2) GDP-4-dehydro-6-deoxy-D-mannose => GDP-L-fucose. GDP-L-fucose + NADP+ <=> GDP-4-dehydro-6-deoxy-D-mannose + NADPH + H+ (R05692, EC 1.1.1.271). Catalysed by GDP-L-fucose synthase: 110021092, 110028810.

[Further reactions]
- D-Fructose 6-phosphate <=> D-Mannose 6-phosphate. D-Mannose 6-phosphate <=> D-Fructose 6-phosphate (R00772, EC 5.3.1.8). Catalysed by mannose-6-phosphate isomerase: 110023626.
- D-Fructose => D-Fructose 6-phosphate. ATP + D-Fructose <=> ADP + D-Fructose 6-phosphate (R00760, EC 2.7.1.1, 2.7.1.4). Catalysed by hexokinase: 110018343, 110021152, 110034018; fructokinase: 110022388, 110023132, 110028515, 110035052, 110037155.
- D-Fructose 6-phosphate => D-Fructose 1,6-bisphosphate. ATP + D-Fructose 6-phosphate <=> ADP + D-Fructose 1,6-bisphosphate (R00756, EC 2.7.1.11). Catalysed by 6-phosphofructokinase 1: 110023658, 110026975, 110029038, 110029954, 110038928.
- D-Fructose 1,6-bisphosphate => D-Fructose 6-phosphate. D-Fructose 1,6-bisphosphate + H2O <=> D-Fructose 6-phosphate + Orthophosphate (R00762, EC 3.1.3.11). Catalysed by fructose-1,6-bisphosphatase I: 110018294, 110025886, 110030272.
- D-Fructose 6-phosphate <=> D-Fructose 1,6-bisphosphate. Diphosphate + D-Fructose 6-phosphate <=> Orthophosphate + D-Fructose 1,6-bisphosphate (R00764, EC 2.7.1.90). Catalysed by diphosphate-dependent phosphofructokinase: 110027033, 110031632, 110036627, 110037096.
- D-Fructose 1,6-bisphosphate <=> D-Glyceraldehyde 3-phosphate. D-Fructose 1,6-bisphosphate <=> Glycerone phosphate + D-Glyceraldehyde 3-phosphate (R01068, EC 4.1.2.13). Catalysed by fructose-bisphosphate aldolase, class I: 110022438, 110022441, 110026899, 110027765, 110028335.
- D-Glyceraldehyde 3-phosphate <=> Glycerone phosphate (R01015, EC 5.3.1.1). Catalysed by triosephosphate isomerase (TIM): 110018331, 110033971.
- beta-D-Fructose 2,6-bisphosphate => D-Fructose 6-phosphate. beta-D-Fructose 2,6-bisphosphate + H2O <=> D-Fructose 6-phosphate + Orthophosphate (R00763, EC 3.1.3.46). Catalysed by 6-phosphofructo-2-kinase / fructose-2,6-biphosphatase 3: 110028324.
- D-Fructose 1-phosphate <=> Glycerone phosphate + D-Glyceraldehyde (R02568, EC 4.1.2.13). Catalysed by fructose-bisphosphate aldolase, class I: 110022438, 110022441, 110026899, 110027765, 110028335.
- beta-D-Fructose 2,6-bisphosphate => beta-D-Fructose 6-phosphate. beta-D-Fructose 2,6-bisphosphate + H2O <=> beta-D-Fructose 6-phosphate + Orthophosphate (R02731, EC 3.1.3.46). Catalysed by 6-phosphofructo-2-kinase / fructose-2,6-biphosphatase 3: 110028324.
- 1,4-beta-D-Mannan => D-Mannose. 1,4-beta-D-Mannan + (n-1) H2O <=> n D-Mannose (R01332, EC 3.2.1.78). Catalysed by mannan endo-1,4-beta-mannosidase: 110018564, 110021312, 110025368, 110027347, 110027414, 110027515, 110029925, 110036204, 110036845, 110037880.
- ADP-mannose => D-Mannose 1-phosphate. ADP-mannose + H2O <=> AMP + D-Mannose 1-phosphate (R02677, EC 3.6.1.21). Catalysed by ADP-sugar diphosphatase: 110037556.
- D-Sorbitol <=> D-Fructose. D-Sorbitol + NAD+ <=> D-Fructose + NADH + H+ (R00875, EC 1.1.1.14). Catalysed by L-iditol 2-dehydrogenase: 110018795, 110030485, 110039238.
- alpha-D-Glucose <=> D-Fructose (R00878, EC 5.3.1.5). Catalysed by xylose isomerase: 110039607.

[Modules complete in this genome]
- Ascorbate biosynthesis, plants, fructose-6P => ascorbate (M00114)
- GDP-L-Fuc biosynthesis, GDP-Man => GDP-L-Fuc (M01016)
- GDP-Man biosynthesis, Man => GDP-Man (M01015)
- GDP-Man biosynthesis, Fru-6P => GDP-Man (M01000)
